Organism: Utricularia gibba
Source: MapMan bin assignment (PLAZA 5.0)

Genes assigned to this bin (2):
- unitig_0.g154
- unitig_21.g20174

MapMan bin: Chromatin organisation > post-translational histone modification > histone acetylation > NuA4 histone acetyltransferase complex > Piccolo module > component EAF6
Identifier: 12.3.1.1.1.2
Parent bin: Chromatin organisation > post-translational histone modification > histone acetylation > NuA4 histone acetyltransferase complex > Piccolo module
